# Chromatin organisation > post-translational histone modification > PRC1 bifunctional histone ubiquitination and methylation reader complex > associated factors > regulatory protein (VAL)

Organism: Salvia bowleyana
Source: MapMan bin assignment (PLAZA 5.0)

Genes assigned to this bin (3):
- SalBow2G2917
- SalBow5G5712
- SalBow7G3021

Identifier: 12.3.6.2.3
Parent bin: Chromatin organisation > post-translational histone modification > PRC1 bifunctional histone ubiquitination and methylation reader complex > associated factors
